A KEGG organism pathway
Organism: Nanchangia anserum (Prokaryotes > Bacteria > Actinomycetota > Nanchangia)
Projected from a reference pathway through KEGG orthologs, so not all of it need apply to this organism.

Reactions:
sn-Glycero-3-phosphocholine => sn-Glycerol 3-phosphate + Choline. sn-Glycero-3-phosphocholine + H2O <=> Choline + sn-Glycerol 3-phosphate (R01030, EC 3.1.4.46). Catalysed by glycerophosphoryl diester phosphodiesterase: H8R18_02020, H8R18_07235.
sn-Glycerol 3-phosphate <=> Glycerone phosphate. sn-Glycerol 3-phosphate + NAD+ <=> Glycerone phosphate + NADH + H+ (R00842, EC 1.1.1.94). Catalysed by glycerol-3-phosphate dehydrogenase (NAD(P)+): H8R18_04935.
1-Acyl-sn-glycerol 3-phosphate => Phosphatidate. Phosphatidate + CoA <=> 1-Acyl-sn-glycerol 3-phosphate + Acyl-CoA (R02241, EC 2.3.1.51). Catalysed by 1-acyl-sn-glycerol-3-phosphate acyltransferase: H8R18_04665.
sn-Glycerol 3-phosphate <=> Glycerone phosphate. sn-Glycerol 3-phosphate + NADP+ <=> Glycerone phosphate + NADPH + H+ (R00844, EC 1.1.1.94). Catalysed by glycerol-3-phosphate dehydrogenase (NAD(P)+): H8R18_04935.
sn-Glycerol 3-phosphate <=> Glycerone phosphate. sn-Glycerol 3-phosphate + FAD <=> Glycerone phosphate + FADH2 (R00848, EC 1.1.5.3). Catalysed by glycerol-3-phosphate dehydrogenase: glpA (H8R18_03470).
sn-Glycero-3-phosphoethanolamine => Ethanolamine + sn-Glycerol 3-phosphate. sn-Glycero-3-phosphoethanolamine + H2O <=> Ethanolamine + sn-Glycerol 3-phosphate (R01470, EC 3.1.4.46). Catalysed by glycerophosphoryl diester phosphodiesterase: H8R18_02020, H8R18_07235.
Phosphatidylglycerol => Cardiolipin. 2 Phosphatidylglycerol <=> Cardiolipin + Glycerol (R07390, EC 2.7.8.-). Catalysed by cardiolipin synthase A/B: H8R18_01430.

Name of this pathway: Glycerophospholipid metabolism - Nanchangia anserum
KEGG pathway wik00564
Class: Metabolism > Lipid metabolism
